# Amino sugar and nucleotide sugar metabolism - Zygosaccharomyces rouxii
KEGG pathway zro00520
Organism: Zygosaccharomyces rouxii (Eukaryotes > Fungi > Ascomycetes > Saccharomycetes)
Derived from the reference map by orthology, which does not show that the pathway is active here.
Class: Metabolism > Glycan biosynthesis and metabolism

UDP-GlcNAc biosynthesis, eukaryotes, Fru-6P => UDP-GlcNAc (module M00892, complete in this genome):
1. D-Fructose 6-phosphate => D-Glucosamine 6-phosphate. L-Glutamine + D-Fructose 6-phosphate <=> L-Glutamate + D-Glucosamine 6-phosphate (R00768, EC 2.6.1.16). Catalysed by glutamine---fructose-6-phosphate transaminase (isomerizing): ZYRO0G03322g.
2. D-Glucosamine 6-phosphate => N-Acetyl-D-glucosamine 6-phosphate. Acetyl-CoA + D-Glucosamine 6-phosphate <=> CoA + N-Acetyl-D-glucosamine 6-phosphate (R02058, EC 2.3.1.4). Catalysed by glucosamine-phosphate N-acetyltransferase: ZYRO0F03586g.
3. N-Acetyl-D-glucosamine 6-phosphate <=> N-Acetyl-alpha-D-glucosamine 1-phosphate (R08193, EC 5.4.2.3). Catalysed by phosphoacetylglucosamine mutase: ZYRO0F00506g.
4. N-Acetyl-alpha-D-glucosamine 1-phosphate => UDP-N-acetyl-alpha-D-glucosamine. UTP + N-Acetyl-alpha-D-glucosamine 1-phosphate <=> Diphosphate + UDP-N-acetyl-alpha-D-glucosamine (R00416, EC 2.7.7.23). Catalysed by UDP-N-acetylglucosamine/UDP-N-acetylgalactosamine diphosphorylase: ZYRO0A07458g.

UDP-Glc biosynthesis, Glc => UDP-Glc (module M00549, complete in this genome):
1. alpha-D-Glucose => alpha-D-Glucose 6-phosphate. ATP + alpha-D-Glucose <=> ADP + alpha-D-Glucose 6-phosphate (R01786, EC 2.7.1.1). Catalysed by hexokinase: ZYRO0B14520g, ZYRO0E09878g, ZYRO0F17864g.
2. alpha-D-Glucose 6-phosphate <=> D-Glucose 1-phosphate. D-Glucose 1-phosphate <=> alpha-D-Glucose 6-phosphate (R00959, EC 5.4.2.2). Catalysed by phosphoglucomutase: ZYRO0G02508g, ZYRO0G14190g.
3. D-Glucose 1-phosphate <=> UDP-glucose. UTP + D-Glucose 1-phosphate <=> Diphosphate + UDP-glucose (R00289, EC 2.7.7.9). Catalysed by UTP--glucose-1-phosphate uridylyltransferase: ZYRO0E05654g.

GDP-Man biosynthesis, Man => GDP-Man (module M01015, complete in this genome):
1. D-Mannose => D-Mannose 6-phosphate. ATP + D-Mannose <=> ADP + D-Mannose 6-phosphate (R01326, EC 2.7.1.1). Catalysed by hexokinase: ZYRO0B14520g, ZYRO0E09878g, ZYRO0F17864g.
2. D-Mannose 6-phosphate <=> D-Mannose 1-phosphate (R01818, EC 5.4.2.8). Catalysed by phosphomannomutase: ZYRO0F02420g.
3. D-Mannose 1-phosphate <=> GDP-mannose. GTP + D-Mannose 1-phosphate <=> Diphosphate + GDP-mannose (R00885, EC 2.7.7.13). Catalysed by mannose-1-phosphate guanylyltransferase: ZYRO0B07150g.

UDP-Gal biosynthesis, Gal => UDP-Gal (module M00554, complete in this genome):
1. alpha-D-Galactose => alpha-D-Galactose 1-phosphate. ATP + alpha-D-Galactose <=> ADP + alpha-D-Galactose 1-phosphate (R01092, EC 2.7.1.6). Catalysed by galactokinase: ZYRO0A04136g.
2. alpha-D-Galactose 1-phosphate <=> UDP-alpha-D-galactose. UDP-glucose + alpha-D-Galactose 1-phosphate <=> D-Glucose 1-phosphate + UDP-alpha-D-galactose (R00955, EC 2.7.7.12). Catalysed by UDPglucose--hexose-1-phosphate uridylyltransferase: ZYRO0A04180g.

Further reactions:
  N-Acetyl-alpha-D-galactosamine 1-phosphate <=> UDP-N-acetyl-D-galactosamine. UTP + N-Acetyl-alpha-D-galactosamine 1-phosphate <=> Diphosphate + UDP-N-acetyl-D-galactosamine (R10183, EC 2.7.7.83). Catalysed by UDP-N-acetylglucosamine/UDP-N-acetylgalactosamine diphosphorylase: ZYRO0A07458g.
  D-Fructose 6-phosphate <=> D-Mannose 6-phosphate. D-Mannose 6-phosphate <=> D-Fructose 6-phosphate (R00772, EC 5.3.1.8). Catalysed by mannose-6-phosphate isomerase: ZYRO0D09526g.
  UDP-glucose <=> UDP-alpha-D-galactose (R00291, EC 5.1.3.2). Catalysed by UDP-glucose 4-epimerase: ZYRO0A04158g.
  UDP-N-acetyl-alpha-D-glucosamine => Chitin. UDP-N-acetyl-alpha-D-glucosamine + Chitin <=> UDP + Chitin (R02335, EC 2.4.1.16). Catalysed by chitin synthase: ZYRO0A04004g, ZYRO0A04048g, ZYRO0C10054g.
  Chitin => N-Acetyl-D-glucosamine. Chitin + H2O <=> N-Acetyl-D-glucosamine + Chitin (R01206, EC 3.2.1.14). Catalysed by chitinase: ZYRO0D14564g, ZYRO0F10186g.
  D-Glucosamine => D-Glucosamine 6-phosphate. ATP + D-Glucosamine <=> ADP + D-Glucosamine 6-phosphate (R01961, EC 2.7.1.1). Catalysed by hexokinase: ZYRO0B14520g, ZYRO0E09878g, ZYRO0F17864g.
  Chitin => Chitosan. Chitin + n H2O <=> Chitosan + n Acetate (R02333, EC 3.5.1.41). Catalysed by chitin deacetylase: ZYRO0B00462g.
  Chitin => Chitobiose. Chitin + H2O <=> Chitobiose + Chitin (R02334, EC 3.2.1.14). Catalysed by chitinase: ZYRO0D14564g, ZYRO0F10186g.
  alpha-D-Glucose 6-phosphate <=> beta-D-Fructose 6-phosphate (R02740, EC 5.3.1.9). Catalysed by glucose-6-phosphate isomerase: ZYRO0A13046g.
  alpha-D-Glucose 6-phosphate <=> D-Fructose 6-phosphate (R13199, EC 5.3.1.9). Catalysed by glucose-6-phosphate isomerase: ZYRO0A13046g.
  D-Fructose => D-Fructose 6-phosphate. ATP + D-Fructose <=> ADP + D-Fructose 6-phosphate (R00760, EC 2.7.1.1). Catalysed by hexokinase: ZYRO0B14520g, ZYRO0E09878g, ZYRO0F17864g.

Compounds on the reference map, across all species:
UDP-glucose; D-Glucose; UDP-N-acetyl-alpha-D-glucosamine; UDP-alpha-D-galactose; D-Fructose 6-phosphate; D-Fructose; GDP-mannose; D-Glucose 1-phosphate; N-Acetyl-D-glucosamine; D-Mannose; UDP-glucuronate; D-Xylose; UDP-D-xylose; D-Glucuronate; UDP-N-acetyl-D-galactosamine; D-Arabinose; L-Arabinose; alpha-D-Glucose; D-Mannose 6-phosphate; GDP-L-fucose; D-Glucosamine; D-Galacturonate; D-Glucosamine 6-phosphate; N-Acetyl-D-glucosamine 6-phosphate; GDP-glucose; alpha-D-Galactose 1-phosphate; Chitin; ADP-glucose; CDP-glucose; UDP-D-galacturonate; D-Mannose 1-phosphate; N-Acetyl-D-mannosamine; alpha-D-Glucose 6-phosphate; Pectin; Chitosan; dTDP-glucose; UDP-L-arabinose; GDP-D-mannuronate; alpha-D-Galactose; L-Fucose; UDP-N-acetylmuramate; N-Acetyl-D-galactosamine; UDP-N-acetyl-D-mannosamine; UDP-apiose; Chitobiose; D-Galactosamine; GDP-L-galactose; 1,4-beta-D-Xylan; Arabinan; N-Acetylmuramate; L-Fucose 1-phosphate; UDP-alpha-D-galactofuranose; alpha-D-Xylose 1-phosphate; beta-L-Arabinose 1-phosphate; 1-Phospho-alpha-D-galacturonate; N-Acetyl-D-mannosamine 6-phosphate; N-Acetyl-alpha-D-glucosamine 1-phosphate; UDP-N-acetyl-3-(1-carboxyvinyl)-D-glucosamine; D-Glucuronate 1-phosphate; D-Glucosaminide; alpha-D-Glucosamine 1-phosphate; N-Acetyl-D-galactosamine 6-phosphate; D-Galactosamine 6-phosphate; UDP-6-sulfoquinovose; GDP-L-gulose; alpha-D-Arabinopyranose 1-phosphate; N-Acetylmuramic acid 6-phosphate; GDP-D-arabinopyranose; N-Acetyl-alpha-D-galactosamine 1-phosphate; UDP-L-arabinofuranose; 1,6-Anhydro-N-acetyl-beta-muramate; N-Acetylmuramic acid alpha-1-phosphate; alpha-D-Galactosamine 1-phosphate

Modules complete in this genome:
  UDP-Glc biosynthesis, Glc => UDP-Glc (M00549)
  UDP-Gal biosynthesis, Gal => UDP-Gal (M00554)
  UDP-GlcNAc biosynthesis, eukaryotes, Fru-6P => UDP-GlcNAc (M00892)
  GDP-Man biosynthesis, Man => GDP-Man (M01015)
  GDP-Man biosynthesis, Fru-6P => GDP-Man (M01000)

Related pathways:
  Glycolysis / Gluconeogenesis; Pentose and glucuronate interconversions; Fructose and mannose metabolism; Galactose metabolism; Ascorbate and aldarate metabolism; Starch and sucrose metabolism; N-Glycan biosynthesis; Biosynthesis of various nucleotide sugars
